# Cell wall organisation > hemicellulose > xyloglucan > biosynthesis > galacturonosyltransferase (XUT1)

Organism: Solanum tuberosum
Source: MapMan bin assignment (PLAZA 5.0)

Genes assigned to this bin (2):
- PGSC0003DMG400004976
- PGSC0003DMG400012345

Identifier: 21.2.1.1.5
Parent bin: Cell wall organisation > hemicellulose > xyloglucan > biosynthesis
